Pathway: Lysine biosynthesis - Aminobacter sp. MSH1
KEGG pathway amih00300
Organism: Aminobacter sp. MSH1 (Prokaryotes > Bacteria > Alphaproteobacteria > Aminobacter)
The steps and any description are KEGG's general ones. This genome's genes are matched to them by orthology.
Class: Metabolism > Amino acid metabolism

Lysine biosynthesis, succinyl-DAP pathway, aspartate => lysine (module M00016, complete in this genome)
1) L-Aspartate => 4-Phospho-L-aspartate. ATP + L-Aspartate <=> ADP + 4-Phospho-L-aspartate (R00480, EC 2.7.2.4). Catalysed by aspartate kinase: ask (CO731_01898).
2) 4-Phospho-L-aspartate => L-Aspartate 4-semialdehyde. L-Aspartate 4-semialdehyde + Orthophosphate + NADP+ <=> 4-Phospho-L-aspartate + NADPH + H+ (R02291, EC 1.2.1.11). Catalysed by aspartate-semialdehyde dehydrogenase: asd2 (CO731_00973).
3) L-Aspartate 4-semialdehyde => (2S,4S)-4-Hydroxy-2,3,4,5-tetrahydrodipicolinate. L-Aspartate 4-semialdehyde + Pyruvate <=> (2S,4S)-4-Hydroxy-2,3,4,5-tetrahydrodipicolinate + H2O (R10147, EC 4.3.3.7). Catalysed by 4-hydroxy-tetrahydrodipicolinate synthase: dapA_1 (CO731_00596), yagE_1 (CO731_02609), dapA_3 (CO731_04308).
4) (2S,4S)-4-Hydroxy-2,3,4,5-tetrahydrodipicolinate => 2,3,4,5-Tetrahydrodipicolinate. 2,3,4,5-Tetrahydrodipicolinate + NAD+ + H2O <=> (2S,4S)-4-Hydroxy-2,3,4,5-tetrahydrodipicolinate + NADH + H+ (R04198, EC 1.17.1.8). Catalysed by 4-hydroxy-tetrahydrodipicolinate reductase: dapB (CO731_00794). Alternatively: 2,3,4,5-Tetrahydrodipicolinate + NADP+ + H2O <=> (2S,4S)-4-Hydroxy-2,3,4,5-tetrahydrodipicolinate + NADPH + H+ (R04199, EC 1.17.1.8). Catalysed by 4-hydroxy-tetrahydrodipicolinate reductase: dapB.
5) 2,3,4,5-Tetrahydrodipicolinate => N-Succinyl-2-L-amino-6-oxoheptanedioate. Succinyl-CoA + 2,3,4,5-Tetrahydrodipicolinate + H2O <=> CoA + N-Succinyl-2-L-amino-6-oxoheptanedioate (R04365, EC 2.3.1.117). Catalysed by 2,3,4,5-tetrahydropyridine-2,6-dicarboxylate N-succinyltransferase: dapD (CO731_05218).
6) N-Succinyl-2-L-amino-6-oxoheptanedioate <=> N-Succinyl-LL-2,6-diaminoheptanedioate. N-Succinyl-LL-2,6-diaminoheptanedioate + 2-Oxoglutarate <=> N-Succinyl-2-L-amino-6-oxoheptanedioate + L-Glutamate (R04475, EC 2.6.1.17). Catalysed by acetylornithine/N-succinyldiaminopimelate aminotransferase: argD (CO731_05040).
7) N-Succinyl-LL-2,6-diaminoheptanedioate => LL-2,6-Diaminoheptanedioate. N-Succinyl-LL-2,6-diaminoheptanedioate + H2O <=> Succinate + LL-2,6-Diaminoheptanedioate (R02734, EC 3.5.1.18). Catalysed by succinyl-diaminopimelate desuccinylase: dapE_2 (CO731_02630), dapE_3 (CO731_03028), dapE_4 (CO731_05220).
8) LL-2,6-Diaminoheptanedioate <=> meso-2,6-Diaminoheptanedioate (R02735, EC 5.1.1.7). Catalysed by diaminopimelate epimerase: dapF (CO731_01065).
9) meso-2,6-Diaminoheptanedioate => L-Lysine. meso-2,6-Diaminoheptanedioate <=> L-Lysine + CO2 (R00451, EC 4.1.1.20). Catalysed by diaminopimelate decarboxylase: lysA (CO731_01737).

Further reactions
meso-2,6-Diaminoheptanedioate => UDP-N-acetylmuramoyl-L-alanyl-gamma-D-glutamyl-meso-2,6-diaminopimelate. ATP + UDP-N-acetylmuramoyl-L-alanyl-D-glutamate + meso-2,6-Diaminoheptanedioate <=> ADP + Orthophosphate + UDP-N-acetylmuramoyl-L-alanyl-gamma-D-glutamyl-meso-2,6-diaminopimelate (R02788, EC 6.3.2.13). Catalysed by UDP-N-acetylmuramoyl-L-alanyl-D-glutamate--2,6-diaminopimelate ligase: murE (CO731_02785).
UDP-N-acetylmuramoyl-L-alanyl-gamma-D-glutamyl-meso-2,6-diaminopimelate => UDP-N-acetylmuramoyl-L-alanyl-D-glutamyl-6-carboxy-L-lysyl-D-alanyl-D-alanine. ATP + UDP-N-acetylmuramoyl-L-alanyl-gamma-D-glutamyl-meso-2,6-diaminopimelate + D-Alanyl-D-alanine <=> ADP + Orthophosphate + UDP-N-acetylmuramoyl-L-alanyl-D-glutamyl-6-carboxy-L-lysyl-D-alanyl-D-alanine (R04617, EC 6.3.2.10). Catalysed by UDP-N-acetylmuramoyl-tripeptide--D-alanyl-D-alanine ligase: murF (CO731_02786).
L-Homoserine <=> L-Aspartate 4-semialdehyde. L-Homoserine + NAD+ <=> L-Aspartate 4-semialdehyde + NADH + H+ (R01773, EC 1.1.1.3). Catalysed by homoserine dehydrogenase: hom (CO731_03686).
L-Homoserine <=> L-Aspartate 4-semialdehyde. L-Homoserine + NADP+ <=> L-Aspartate 4-semialdehyde + NADPH + H+ (R01775, EC 1.1.1.3). Catalysed by homoserine dehydrogenase: hom.

Modules complete in this genome
Lysine biosynthesis, succinyl-DAP pathway, aspartate => lysine (M00016)
